Organism: Physcomitrium patens
Source: MapMan bin assignment (MapMan store resource 542)

Component GCN5/ADA4 (1):
pp3c2_9560v3.1

Component ADA2 (2):
pp3c23_12600v3.1, pp3c24_3660v3.1

Component ADA3 (5):
pp3c15_5990v3.1, pp3c20_610v3.1, pp3c20_790v3.1, pp3c23_22150v3.1, pp3c23_22200v3.1

Component SGF29 (2):
pp3c18_8800v3.1, pp3c21_7830v3.1

MapMan bin: RNA biosynthesis > RNA polymerase II-dependent transcription > transcription co-activation > SAGA complex > HAT histone acetyltransferase module
Identifier: 15.3.4.3.1
Parent bin: RNA biosynthesis > RNA polymerase II-dependent transcription > transcription co-activation > SAGA complex
Child terms with annotated genes: RNA biosynthesis > RNA polymerase II-dependent transcription > transcription co-activation > SAGA complex > HAT histone acetyltransferase module > component GCN5/ADA4 (1); RNA biosynthesis > RNA polymerase II-dependent transcription > transcription co-activation > SAGA complex > HAT histone acetyltransferase module > component ADA2 (2); RNA biosynthesis > RNA polymerase II-dependent transcription > transcription co-activation > SAGA complex > HAT histone acetyltransferase module > component ADA3 (5); RNA biosynthesis > RNA polymerase II-dependent transcription > transcription co-activation > SAGA complex > HAT histone acetyltransferase module > component SGF29 (2)
